Organism: Macrostomum lignano. Proteins placed by automatic annotation (unreviewed entries).

Sub-pathway: nicotinate D-ribonucleotide from nicotinate
Step 1 of 1: nicotinate phosphoribosyltransferase (EC 6.3.4.21). Genes: A0A1I8IH65, A0A1I8IIE4, BOX15_Mlig033747g1 (A0A267FKH9), BOX15_Mlig007965g1 (A0A267GCE6), BOX15_Mlig000117g3 (A0A267GS38)
  5-phospho-alpha-D-ribose 1-diphosphate + nicotinate + ATP + H2O = nicotinate beta-D-ribonucleotide + ADP + phosphate + diphosphate [RHEA:36163]

Sub-pathway: deamido-NAD(+) from nicotinate D-ribonucleotide
Step 1 of 1: nicotinate-nucleotide adenylyltransferase (EC 2.7.7.18); nicotinamide-nucleotide adenylyltransferase (EC 2.7.7.1). Genes: A0A1I8F4D3, A0A1I8G2Q3, A0A1I8IE26, A0A1I8J6A9, BOX15_Mlig017161g1 (A0A267EX08), BOX15_Mlig027319g1 (A0A267FEP1), BOX15_Mlig000847g3 (A0A267G2C7)
  nicotinate beta-D-ribonucleotide + ATP + H(+) = deamido-NAD(+) + diphosphate [RHEA:22860]
  beta-nicotinamide D-ribonucleotide + ATP + H(+) = diphosphate + NAD(+) [RHEA:21360]

Sub-pathway: NAD(+) from deamido-NAD(+) (L-Gln route)
Step 1 of 1: NAD(+) synthase (glutamine-hydrolyzing) (EC 6.3.5.1). Genes: A0A1I8F6P7, A0A1I8IYZ6, BOX15_Mlig003646g1 (A0A267EJL7), BOX15_Mlig015150g8 (A0A267FRE4)
  deamido-NAD(+) + L-glutamine + ATP + H2O = L-glutamate + AMP + diphosphate + NAD(+) + H(+) [RHEA:24384]

Sub-pathway: quinolinate from L-kynurenine
Step 1 of 3: kynurenine 3-monooxygenase (EC 1.14.13.9). Genes: KMO (A0A1I8G4J7), KMO (BOX15_Mlig010723g3, A0A267G5R9), KMO (BOX15_Mlig010723g1, A0A267GLA5)
  L-kynurenine + NADPH + O2 + H(+) = 3-hydroxy-L-kynurenine + NADP(+) + H2O [RHEA:20545]
Step 2 of 3: kynureninase (EC 3.7.1.3). Genes: A0A1I8IFC0
  L-kynurenine + H2O = anthranilate + L-alanine + H(+) [RHEA:16813]
  3-hydroxy-L-kynurenine + H2O = 3-hydroxyanthranilate + L-alanine + H(+) [RHEA:25143]
Step 2 of 3: kynureninase (EC 3.7.1.3). Genes: A0A1I8I287, A0A1I8J0U3
  3-hydroxy-L-kynurenine + H2O = 3-hydroxyanthranilate + L-alanine + H(+) [RHEA:25143]
  L-kynurenine + H2O = anthranilate + L-alanine + H(+) [RHEA:16813]

Not placed at a step:
Other members. Genes: A0A1I8F9M4, A0A1I8GYZ0, A0A1I8IBL7, A0A1I8IJV5, BOX15_Mlig016991g2 (A0A267DFL5), BOX15_Mlig009043g1 (A0A267DZL7), BOX15_Mlig005893g2 (A0A267E6P3), KMO (BOX15_Mlig010723g2, A0A267GL61), BOX15_Mlig015698g1 (A0A267GQM5), BOX15_Mlig006265g1 (A0A267H8U5)

Pathway: NAD(+) biosynthesis (cofactor biosynthesis) in Macrostomum lignano.
